Clusters of the STRING functional association network
Organism: Streptomyces hygroscopicus subsp. hygroscopicus
Each line gives the genes, then the name.

SHXM_03187, SHXM_03188, SHXM_03189, SHXM_03190, GCA_001553435_06377 -> Domain of unknown function (DUF202), and Uncharacterised conserved protein UCP036654
SHXM_01662, SHXM_01664, SHXM_02038, GCA_001553435_00769, SHXM_06228, GCA_001553435_02072, SHXM_02393, SHXM_02394, GCA_001553435_02715, SHXM_02480, SHXM_02481, GCA_001553435_03427, SHXM_03522, SHXM_03524, SHXM_03540, SHXM_03542, SHXM_03543, SHXM_03544, SHXM_03545, SHXM_03546, nrdR, SHXM_07319, SHXM_07320, SHXM_07321, SHXM_07322, SHXM_07323, SHXM_06053, GCA_001553435_03841, GCA_001553435_03842, SHXM_04997, SHXM_04996, SHXM_05282, SHXM_05281, nhaA, GCA_001553435_04678, GCA_001553435_04865, GCA_001553435_05698, GCA_001553435_05699, GCA_001553435_05700, ureD, ureG, ureF, ureC, ureB, SHXM_06928, SHXM_06927, SHXM_02848, SHXM_02851, GCA_001553435_06070, SHXM_05849, glnD, SHXM_07150, SHXM_07149, SHXM_05735, GCA_001553435_07721, SHXM_01305 -> Mostly uncharacterized, incl. Nickel cation binding, and Site of DNA damage
SHXM_01662, SHXM_01664, SHXM_02038, SHXM_06228, GCA_001553435_02072, GCA_001553435_03427, SHXM_03522, SHXM_03524, SHXM_03540, SHXM_03542, SHXM_03543, SHXM_03544, SHXM_03545, SHXM_03546, nrdR, SHXM_07319, SHXM_07320, SHXM_07321, SHXM_07322, SHXM_07323, GCA_001553435_03842, SHXM_04997, GCA_001553435_04865, ureD, ureG, ureF, ureC, ureB, SHXM_06928, SHXM_06927, SHXM_02848, SHXM_02851, GCA_001553435_06070, SHXM_05849, glnD, SHXM_07150, SHXM_07149, SHXM_01305 -> Mixed, incl. Nickel cation binding, and Site of DNA damage
SHXM_01662, SHXM_01664, SHXM_02038, GCA_001553435_02072, SHXM_03540, SHXM_03542, SHXM_03543, SHXM_03544, SHXM_03545, SHXM_03546, GCA_001553435_03842, SHXM_04997, GCA_001553435_04865, ureD, ureG, ureF, ureC, ureB, SHXM_06928, SHXM_06927, SHXM_02848, SHXM_02851, GCA_001553435_06070, SHXM_01305 -> Mixed, incl. Nickel cation binding, and ANTAR (AmiR and NasR transcription antitermination regulators) is an RNA-binding domain found in bacterial transcription antitermination regulatory proteins. The majority of the domain consists of a coiled-coil.
SHXM_02038, GCA_001553435_02072, SHXM_03540, SHXM_03542, SHXM_03543, SHXM_03544, SHXM_03545, SHXM_03546, GCA_001553435_03842, SHXM_04997, SHXM_01305 -> Mixed, incl. ANTAR (AmiR and NasR transcription antitermination regulators) is an RNA-binding domain found in bacterial transcription antitermination regulatory proteins. The majority of the domain consists of a coiled-coil., and Periplasmic binding protein
SHXM_03542, SHXM_03543, SHXM_03544, SHXM_03545, SHXM_03546 -> Branched-chain amino acid transport, and Leucine-binding protein domain
SHXM_02038, GCA_001553435_02072, GCA_001553435_03842, SHXM_04997, SHXM_01305 -> ANTAR (AmiR and NasR transcription antitermination regulators) is an RNA-binding domain found in bacterial transcription antitermination regulatory proteins. The majority of the domain consists of a coiled-coil., and Periplasmic binding protein
ureD, ureG, ureF, ureC, ureB, SHXM_06928 -> Nickel cation binding
GCA_001553435_04682, GCA_001553435_04683, GCA_001553435_04684, GCA_001553435_04685, GCA_001553435_04686, GCA_001553435_04687, GCA_001553435_04688 -> Mixed, incl. Type I polyketide structures, and Thioesterase domain
SHXM_06228, GCA_001553435_03427, SHXM_03522, SHXM_03524, nrdR, SHXM_07319, SHXM_07320, SHXM_07321, SHXM_07322, SHXM_07323, SHXM_05849, glnD, SHXM_07150, SHXM_07149 -> Mixed, incl. Site of DNA damage, and Regulation of nitrogen utilization
GCA_001553435_03427, SHXM_03522, SHXM_03524, glnD, SHXM_07150, SHXM_07149 -> Regulation of nitrogen utilization, and Site of DNA damage
nrdR, SHXM_07319, SHXM_07320, SHXM_07321, SHXM_07322, SHXM_07323 -> Mixed, incl. Phosphoglycerate mutase activity, and Heme catabolic process
GCA_001553435_00769, SHXM_02393, SHXM_02394, GCA_001553435_02715, SHXM_02480, SHXM_02481, SHXM_06053, GCA_001553435_03841, SHXM_05282, SHXM_05281, nhaA, GCA_001553435_04678, GCA_001553435_05698, GCA_001553435_05699, GCA_001553435_05700, SHXM_05735, GCA_001553435_07721 -> Mixed, incl. Sodium ion transmembrane transport, and Cell projection organization
GCA_001553435_00769, SHXM_02393, SHXM_02394, GCA_001553435_02715, SHXM_02480, SHXM_02481, SHXM_05282, SHXM_05281, nhaA, GCA_001553435_04678, SHXM_05735, GCA_001553435_07721 -> Mixed, incl. Sodium ion transmembrane transport, and Cell projection organization
GCA_001553435_00769, GCA_001553435_02715, SHXM_02480, SHXM_02481, GCA_001553435_04678, GCA_001553435_07721 -> Sodium ion transmembrane transport, and Cell projection organization
SHXM_02393, SHXM_02394, SHXM_05282, SHXM_05281, nhaA -> Mixed, incl. Sodium, and Protein of unknown function DUF2637
SHXM_06053, GCA_001553435_03841, GCA_001553435_05698, GCA_001553435_05699, GCA_001553435_05700 -> Mixed, incl. Large-conductance mechanosensitive channel MscL, and Helix_turn_helix, arabinose operon control protein
GCA_001553435_01871, GCA_001553435_02404, GCA_001553435_02405, GCA_001553435_02406, GCA_001553435_03652, SHXM_08499, GCA_001553435_05832, SHXM_09008, GCA_001553435_06115, SHXM_03917, SHXM_03916, SHXM_03915, GCA_001553435_07227, SHXM_03912, SHXM_03910, GCA_001553435_07403, SHXM_08799, GCA_001553435_08131, GCA_001553435_08132, GCA_001553435_08133, GCA_001553435_08134, GCA_001553435_08135, GCA_001553435_08136 -> Mostly uncharacterized, incl. MOSC domain, and Transferase family
GCA_001553435_01871, GCA_001553435_02404, GCA_001553435_02405, GCA_001553435_02406, GCA_001553435_03652, SHXM_08499, GCA_001553435_05832, GCA_001553435_07403, SHXM_08799, GCA_001553435_08131, GCA_001553435_08132, GCA_001553435_08133, GCA_001553435_08134, GCA_001553435_08135, GCA_001553435_08136 -> Mostly uncharacterized, incl. MOSC domain, and Transferase family
GCA_001553435_08131, GCA_001553435_08132, GCA_001553435_08133, GCA_001553435_08134, GCA_001553435_08135 -> Mixed, incl. GMC oxidoreductase, and Glycolipid metabolic process
GCA_001553435_01871, GCA_001553435_03652, SHXM_08499, GCA_001553435_05832, GCA_001553435_07403, SHXM_08799 -> Mixed, incl. MOSC domain, and Transferase family
SHXM_03917, SHXM_03916, SHXM_03915, SHXM_03912, SHXM_03910 -> Mixed, incl. DedA family, and Domain of unknown function DUF1524
GCA_001553435_00197, GCA_001553435_00340, GCA_001553435_00342, GCA_001553435_00344, GCA_001553435_00345, GCA_001553435_00346, GCA_001553435_00347, SHXM_06868, GCA_001553435_02476, SHXM_02309, GCA_001553435_03211, GCA_001553435_04293, GCA_001553435_04294, GCA_001553435_04295, GCA_001553435_04334, GCA_001553435_04367, SHXM_07089, SHXM_01959, SHXM_01958, SHXM_01950, SHXM_01949, SHXM_01948, SHXM_01947, SHXM_01724, SHXM_01723, GCA_001553435_05976, GCA_001553435_05977, SHXM_01720, SHXM_01719, SHXM_01718, GCA_001553435_05981, SHXM_01716, SHXM_05376, SHXM_08815, SHXM_00572, GCA_001553435_06936, SHXM_03728, SHXM_07831, SHXM_07832, GCA_001553435_08149, GCA_001553435_08150, SHXM_01963, GCA_001553435_08152, SHXM_01965, GCA_001553435_08154, SHXM_01967, SHXM_01968, SHXM_01969, SHXM_01970, SHXM_01972, SHXM_01973, SHXM_03335 -> Mostly uncharacterized, incl. PucR C-terminal helix-turn-helix domain, and Lytic transglycosylase activity
GCA_001553435_00197, SHXM_06868, GCA_001553435_02476, SHXM_02309, GCA_001553435_03211, GCA_001553435_04293, GCA_001553435_04294, GCA_001553435_04295, GCA_001553435_04334, GCA_001553435_04367, SHXM_07089, SHXM_01959, SHXM_01958, SHXM_01950, SHXM_01949, SHXM_01948, SHXM_01947, SHXM_01724, SHXM_01723, GCA_001553435_05976, GCA_001553435_05977, SHXM_01720, SHXM_01719, GCA_001553435_05981, SHXM_01716, SHXM_05376, SHXM_08815, SHXM_00572, GCA_001553435_06936, SHXM_03728, GCA_001553435_08150, SHXM_01963, GCA_001553435_08152, SHXM_01965, GCA_001553435_08154, SHXM_01967, SHXM_01968, SHXM_01969, SHXM_01970, SHXM_01972, SHXM_01973, SHXM_03335 -> Mixed, incl. PucR C-terminal helix-turn-helix domain, and Lytic transglycosylase activity
GCA_001553435_04367, SHXM_01959, SHXM_01958, SHXM_01950, SHXM_01949, SHXM_01948, SHXM_01947, SHXM_01724, SHXM_01723, GCA_001553435_05976, GCA_001553435_05977, SHXM_01720, SHXM_01719, GCA_001553435_05981, SHXM_01716, SHXM_00572, SHXM_03728, GCA_001553435_08150, SHXM_01963, GCA_001553435_08152, SHXM_01965, GCA_001553435_08154, SHXM_01967, SHXM_01968, SHXM_01969, SHXM_01970, SHXM_01972, SHXM_01973 -> Mostly uncharacterized, incl. Lytic transglycosylase activity, and TadE-like protein
SHXM_01950, SHXM_01949, SHXM_01948, SHXM_01947, SHXM_01724, SHXM_01723, GCA_001553435_05976, GCA_001553435_05977, SHXM_01720, SHXM_01719, GCA_001553435_08150, SHXM_01963, GCA_001553435_08152, SHXM_01965, GCA_001553435_08154, SHXM_01967, SHXM_01968, SHXM_01969, SHXM_01970, SHXM_01972, SHXM_01973 -> Mixed, incl. Lytic transglycosylase activity, and TadE-like protein
GCA_001553435_08150, SHXM_01963, GCA_001553435_08152, SHXM_01965, SHXM_01967, SHXM_01968, SHXM_01969, SHXM_01970 -> Mixed, incl. TadE-like protein, and Type II secretion system (T2SS), protein F
GCA_001553435_00640, SHXM_06262, GCA_001553435_01937, SHXM_02510, SHXM_03843, SHXM_05006, SHXM_00659, SHXM_04650, GCA_001553435_05342, GCA_001553435_06116, SHXM_08857, SHXM_08858, SHXM_03918, GCA_001553435_07474, SHXM_02703, GCA_001553435_07982, GCA_001553435_08001, GCA_001553435_08002, GCA_001553435_08003, GCA_001553435_08004, SHXM_01246, GCA_001553435_08280 -> Mixed, incl. Epoxide hydrolase-like, and Dioxin degradation
SHXM_01950, SHXM_01949, SHXM_01948, SHXM_01947, SHXM_01724, SHXM_01723, GCA_001553435_05976, GCA_001553435_05977, SHXM_01720, SHXM_01719 -> Mixed, incl. Lytic transglycosylase activity, and AAA-like domain
SHXM_01947, SHXM_01724, SHXM_01723, GCA_001553435_05976, GCA_001553435_05977 -> Mixed, incl. AAA-like domain, and Replication-relaxation
GCA_001553435_01937, SHXM_02510, SHXM_03843, SHXM_05006, SHXM_00659, SHXM_04650, GCA_001553435_05342, GCA_001553435_06116, SHXM_03918, SHXM_02703, GCA_001553435_07982, SHXM_01246, GCA_001553435_08280 -> Epoxide hydrolase-like, and Alpha/beta hydrolase family
SHXM_03843, SHXM_00659, SHXM_03918, SHXM_01246, GCA_001553435_08280 -> Epoxide hydrolase-like
GCA_001553435_00197, SHXM_06868, GCA_001553435_02476, SHXM_02309, GCA_001553435_03211, GCA_001553435_04334, SHXM_07089, SHXM_05376, SHXM_08815, GCA_001553435_06936, SHXM_03335 -> PucR C-terminal helix-turn-helix domain, and Recombinase
GCA_001553435_00197, GCA_001553435_02476, SHXM_02309, GCA_001553435_04334, SHXM_05376, GCA_001553435_06936 -> PucR C-terminal helix-turn-helix domain, and RNA 3-end processing
SHXM_06868, GCA_001553435_03211, SHXM_07089, SHXM_08815, SHXM_03335 -> Purine catabolism PurC-like domain, and Recombinase
GCA_001553435_00340, GCA_001553435_00342, GCA_001553435_00344, GCA_001553435_00345, GCA_001553435_00346, GCA_001553435_00347 -> Mixed, incl. NMT1-like family, and YCII-related domain
GCA_001553435_00332, SHXM_02164, SHXM_06913, SHXM_06914, SHXM_06915, SHXM_09596, SHXM_03068, SHXM_03037, GCA_001553435_01572, GCA_001553435_01601, SHXM_03052, GCA_001553435_01606, SHXM_07709, GCA_001553435_01620, SHXM_05428, SHXM_05420, GCA_001553435_02358, SHXM_04145, GCA_001553435_03628, GCA_001553435_04370, SHXM_05276, GCA_001553435_04923, SHXM_08085, SHXM_02816, SHXM_04014, GCA_001553435_06092, SHXM_08066, SHXM_08067, SHXM_06479, GCA_001553435_06500, GCA_001553435_06900, GCA_001553435_07200, GCA_001553435_07201, GCA_001553435_07202, SHXM_04448, SHXM_04481, GCA_001553435_07327, SHXM_04483, GCA_001553435_07827, GCA_001553435_07828, GCA_001553435_08285 -> Mostly uncharacterized, incl. DDE transposase retroviral integrase sub-family, and CobQ/CobB/MinD/ParA nucleotide binding domain
SHXM_06913, SHXM_06914, SHXM_06915, SHXM_09596, SHXM_03068, GCA_001553435_01572, GCA_001553435_01601, SHXM_03052, GCA_001553435_01606, SHXM_07709, SHXM_05276, SHXM_06479, GCA_001553435_06500, SHXM_04481, GCA_001553435_07327, SHXM_04483, GCA_001553435_07827, GCA_001553435_07828, GCA_001553435_08285 -> Mixed, incl. DDE transposase retroviral integrase sub-family, and CobQ/CobB/MinD/ParA nucleotide binding domain
SHXM_06913, SHXM_06914, SHXM_06915, SHXM_09596, GCA_001553435_01572, GCA_001553435_01601, SHXM_07709, SHXM_05276, GCA_001553435_07827, GCA_001553435_07828 -> Mixed, incl. HTH-like domain, and CobQ/CobB/MinD/ParA nucleotide binding domain
SHXM_06913, GCA_001553435_01572, SHXM_05276, GCA_001553435_07827, GCA_001553435_07828 -> Mixed, incl. CobQ/CobB/MinD/ParA nucleotide binding domain
